A KEGG organism pathway
Organism: Vagococcus xieshaowenii (Prokaryotes > Bacteria > Bacilli > Vagococcus)
Derived from the reference map by orthology, which does not show that the pathway is active here.
Only part of this genome's gene assignments is listed here.

Reaction sequence 1 (genes listed for only part of it):
(1) Pantothenate => D-4'-Phosphopantothenate. Reaction R03018.
(2) D-4'-Phosphopantothenate => (R)-4'-Phosphopantothenoyl-L-cysteine. CTP + D-4'-Phosphopantothenate + L-Cysteine <=> CMP + Diphosphate + (R)-4'-Phosphopantothenoyl-L-cysteine (R04231, EC 6.3.2.5). Catalysed by phosphopantothenate---cysteine ligase (CTP): coaB (E4Z98_04145).
(3) (R)-4'-Phosphopantothenoyl-L-cysteine => Pantetheine 4'-phosphate. (R)-4'-Phosphopantothenoyl-L-cysteine <=> Pantetheine 4'-phosphate + CO2 (R03269, EC 4.1.1.36). Catalysed by phosphopantothenoylcysteine decarboxylase: coaC (E4Z98_04140).
(4) Pantetheine 4'-phosphate <=> Dephospho-CoA. ATP + Pantetheine 4'-phosphate <=> Diphosphate + Dephospho-CoA (R03035, EC 2.7.7.3). Catalysed by pantetheine-phosphate adenylyltransferase: coaD (E4Z98_03270).
(5) Dephospho-CoA => CoA. Reaction R00130.

Further reactions:
  CoA + Apo-[acyl-carrier protein] => Acyl-carrier protein + Adenosine 3',5'-bisphosphate. CoA + Apo-[acyl-carrier protein] <=> Adenosine 3',5'-bisphosphate + Acyl-carrier protein (R01625, EC 2.7.8.7). Catalysed by holo-[acyl-carrier protein] synthase: E4Z98_06285.

Name of this pathway: Pantothenate and CoA biosynthesis - Vagococcus xieshaowenii
KEGG pathway vac00770
Class: Metabolism > Metabolism of cofactors and vitamins

Modules complete in this genome:
  Coenzyme A biosynthesis, pantothenate => CoA (M00120)
